Protein lipoylation via endogenous pathway in Sungouiella intermedia

Class: Protein modification. Proteins placed by automatic annotation (unreviewed entries).

Sub-pathway: protein N(6)-(lipoyl)lysine from octanoyl-[acyl-carrier-protein]
Step 1 of 2: lipoyl(octanoyl) transferase (EC 2.3.1.181). Genes: SAMEA4029010_CIC11G00000003761 (A0A1L0FRB0)
  octanoyl-[ACP] + L-lysyl-[protein] = N(6)-octanoyl-L-lysyl-[protein] + holo-[ACP] + H(+) [RHEA:17665]
Step 2 of 2: lipoyl synthase (EC 2.8.1.8). Genes: SAMEA4029010_CIC11G00000002269 (A0A1L0C2I3)
  [[Fe-S] cluster scaffold protein carrying a second [4Fe-4S](2+) cluster] + N(6)-octanoyl-L-lysyl-[protein] + 2 oxidized [2Fe-2S]-[ferredoxin] + 2 S-adenosyl-L-methionine + 4 H(+) = [[Fe-S] cluster scaffold protein] + N(6)-[(R)-dihydrolipoyl]-L-lysyl-[protein] + 4 Fe(3+) + 2 hydrogen sulfide + 2 5'-deoxyadenosine + 2 L-methionine + 2 reduced [2Fe-2S]-[ferredoxin] [RHEA:16585]
